Nucleotide-sugar metabolism in Apilactobacillus bombintestini

Class: Carbohydrate metabolism. Proteins placed by automatic annotation (unreviewed entries).

Member: UTP--glucose-1-phosphate uridylyltransferase (EC 2.7.7.9). Genes: galU (D7I45_04970, A0A387AQ41)
  alpha-D-glucose 1-phosphate + UTP + H(+) = UDP-alpha-D-glucose + diphosphate [RHEA:19889]
